MapMan bin: Protein modification > glycosylation > O-linked glycosylation > hydroxyproline O-linked glycosylation > hydroxyproline-O-arabinosyltransferase (HPAT)
Species: Vanilla planifolia
Database: MapMan bin assignment (PLAZA 5.0)
Identifier: 18.1.2.1.1
Parent bin: Protein modification > glycosylation > O-linked glycosylation > hydroxyproline O-linked glycosylation

Genes assigned to this bin (2):
- HPP92_003236
- HPP92_013979
